Target: Efcab8
Organism: Mus musculus (translated from human by orthology)
Evidence: text mining, prediction, high-throughput screens or automatic expansion of pathway diagrams; not curated as such by hand
Identifier: Q8C9R9
Protein name: EF-hand calcium-binding domain-containing protein 8

Text-mined or predicted regulation:
- Transcription factors without a cited paper, each regulates transcription of Efcab8: Cebpa, Ctcf, E2f1, Egr1, Ets1, Foxp1, Hnf4a, Mitf, Prdm14, Stat1 [PAZAR, DoRothEA confidence D]